Glycerol degradation via glycerol kinase pathway in Symbiobacterium thermophilum IAM 14863

Class: Polyol metabolism. Proteins placed by automatic annotation (unreviewed entries).

Sub-pathway: glycerone phosphate from sn-glycerol 3-phosphate (anaerobic route)
Step 1 of 1: glycerol-3-phosphate dehydrogenase (EC 1.1.5.3). Genes: STH1986 (Q67MX2)
  a quinone + sn-glycerol 3-phosphate = dihydroxyacetone phosphate + a quinol [RHEA:18977]
